One subsystem of EMBL GEMs Sphingopyxis terrae NBRC 15098 203 1, a genome-scale metabolic model of Sphingopyxis terrae NBRC 15098 203 1: 3 reactions and 1 gene.
The model file names no subsystems; reactions are grouped by the subsystem or pathway that their identifiers have in BiGG, VMH, KEGG or MetaCyc, so a group may be only a fragment of its pathway.

1. Glucan hydrolysis by beta-1,4- and beta-1,3 glucosidase
   249 H2O + Beta-1,3/1,4-glucan (Barley, n=1500, Glc beta1->3,4 Glc) → 250 Beta-1,3/1,4-glucan (Barley, n=6, Glc beta1->3,4 Glc)  (extracellular space)
   Genes: WP_062902554.1

2. Glucan hydrolysis by beta-1,4- and beta-1,3 glucosidase
   309 H2O + Beta-1,3/1,4-glucan (Barley, n=1500, Glc beta1->3,4 Glc) → 180 Beta-1,3/1,4-glucan (Barley, n=4, Glc beta1->3,4 Glc) + 130 Beta-1,3/1,4-glucan (Barley, n=6, Glc beta1->3,4 Glc)  (extracellular space)
   Genes: WP_062902554.1

3. Glucan hydrolysis by beta-1,4- and beta-1,3 glucosidase
   374 H2O + Beta-1,3/1,4-glucan (Barley, n=1500, Glc beta1->3,4 Glc) → 375 Beta-1,3/1,4-glucan (Barley, n=4, Glc beta1->3,4 Glc)  (extracellular space)
   Genes: WP_062902554.1

Subsystem: Glucan Metabolism